# Amino sugar and nucleotide sugar metabolism - Spiroplasma phoeniceum
KEGG pathway sphh00520
Organism: Spiroplasma phoeniceum (Prokaryotes > Bacteria > Mycoplasmatota > Spiroplasma)
Derived from the reference map by orthology, which does not show that the pathway is active here.
Class: Metabolism > Glycan biosynthesis and metabolism

UDP-Glc biosynthesis, Glc => UDP-Glc (module M00549, partly present):
Step 1: alpha-D-Glucose => alpha-D-Glucose 6-phosphate. ATP + alpha-D-Glucose <=> ADP + alpha-D-Glucose 6-phosphate (R01786, EC 2.7.1.2). Catalysed by glucokinase: SDAV_001101.
Step 2: alpha-D-Glucose 6-phosphate <=> D-Glucose 1-phosphate. D-Glucose 1-phosphate <=> alpha-D-Glucose 6-phosphate (R00959, EC 5.4.2.2). Catalysed by phosphoglucomutase: SDAV_00722.
Step 3: D-Glucose 1-phosphate <=> UDP-glucose. Reaction R00289. No gene is listed for this step.

Further reactions:
  N-Acetyl-D-glucosamine => N-Acetyl-D-glucosamine 6-phosphate. Protein N(pi)-phospho-L-histidine + N-Acetyl-D-glucosamine <=> Protein histidine + N-Acetyl-D-glucosamine 6-phosphate (R05199, EC 2.7.1.193). Catalysed by sugar PTS system EIIA component: SDAV_002038.
  N-Acetylmuramate => N-Acetylmuramic acid 6-phosphate. N-Acetylmuramate + Protein N(pi)-phospho-L-histidine <=> N-Acetylmuramic acid 6-phosphate + Protein histidine (R08559, EC 2.7.1.192). Catalysed by sugar PTS system EIIA component: SDAV_002038.
  alpha-D-Glucose 6-phosphate <=> beta-D-Fructose 6-phosphate (R02740, EC 5.3.1.9). Catalysed by glucose-6-phosphate isomerase: SDAV_00860.
  alpha-D-Glucose 6-phosphate <=> D-Fructose 6-phosphate (R13199, EC 5.3.1.9). Catalysed by glucose-6-phosphate isomerase: SDAV_00860.
  D-Glucose => alpha-D-Glucose 6-phosphate. Protein N(pi)-phospho-L-histidine + D-Glucose <=> Protein histidine + alpha-D-Glucose 6-phosphate (R02738, EC 2.7.1.199). Catalysed by sugar PTS system EIIA component: SDAV_002038; glucose PTS system EIICB or EIICBA component: SDAV_001705, SDAV_001831.
